Pathway: Toluene degradation - Pseudobacillus badius
KEGG pathway bbad00623
Organism: Pseudobacillus badius (Prokaryotes > Bacteria > Bacilli > Pseudobacillus)
Genes are placed on KEGG's reference pathway by orthology. The organism may not use every step.
Class: Metabolism > Xenobiotics biodegradation and metabolism

## Reactions
* 4-Methylcatechol => 3-Methyl-cis,cis-hexadienedioate. 4-Methylcatechol + Oxygen <=> 3-Methyl-cis,cis-hexadienedioate (R05299, EC 1.13.11.1). Catalysed by catechol 1,2-dioxygenase: K7T73_04815.
* 3-Methyl-cis,cis-hexadienedioate => 4-Methylmuconolactone. 4-Methylmuconolactone <=> 3-Methyl-cis,cis-hexadienedioate (R05300, EC 5.5.1.1). Catalysed by muconate cycloisomerase: K7T73_04840.
* 3-Methyl-cis,cis-hexadienedioate <=> 3-Methylmuconolactone (R09229, EC 5.5.1.1). Catalysed by muconate cycloisomerase: K7T73_04840.
